Organism: Acuticoccus sediminis. Proteins placed by automatic annotation (unreviewed entries).

Sub-pathway: L-ornithine and urea from L-arginine
Step 1 of 1: arginase (EC 3.5.3.1). Genes: rocF (DLJ53_08175, A0A8B2P0R6)
  L-arginine + H2O = urea + L-ornithine [RHEA:20569]

Pathway: urea cycle (nitrogen metabolism) in Acuticoccus sediminis.
